Organism: Haloechinothrix alba. Proteins placed by automatic annotation (unreviewed entries).

Sub-pathway: sirohydrochlorin from precorrin-2
Step 1 of 1: precorrin-2 dehydrogenase (EC 1.3.1.76). Genes: SAMN06265360_109134 (A0A238X7W1)
  precorrin-2 + NAD(+) = sirohydrochlorin + NADH + 2 H(+) [RHEA:15613]

Pathway: siroheme biosynthesis (porphyrin-containing compound metabolism) in Haloechinothrix alba.
